MapMan bin: Lipid metabolism > lipid droplet-associated activities > lipid droplet structural protein (OLEOSIN/OLO)
Species: Chara braunii
Database: MapMan bin assignment (PLAZA 5.0)
Identifier: 5.9.2
Parent bin: Lipid metabolism > lipid droplet-associated activities

Genes assigned to this bin (18):
CBR_g23894, CBR_g23895, CBR_g26385, CBR_g30795, CBR_g31675, CBR_g32311, CBR_g3679, CBR_g44500, CBR_g49358, CBR_g49359, CBR_g51971, CBR_g53547, CBR_g55162, CBR_g56392, CBR_g56629, CBR_g56632, CBR_g56633, CBR_g56635
